Protein lipoylation via endogenous pathway in Pseudomonas syringae pv. coryli

Class: Protein modification. Proteins placed by automatic annotation (unreviewed entries).

Sub-pathway: protein N(6)-(lipoyl)lysine from octanoyl-[acyl-carrier-protein]
Step 1 of 2: lipoyl(octanoyl) transferase (EC 2.3.1.181). Genes: lipB (ALO75_02005, A0A0P9M220)
  octanoyl-[ACP] + L-lysyl-[protein] = N(6)-octanoyl-L-lysyl-[protein] + holo-[ACP] + H(+) [RHEA:17665]
Step 2 of 2: lipoyl synthase (EC 2.8.1.8). Genes: lipA (ALO75_02004, A0A0P9NKM4)
  [[Fe-S] cluster scaffold protein carrying a second [4Fe-4S](2+) cluster] + N(6)-octanoyl-L-lysyl-[protein] + 2 oxidized [2Fe-2S]-[ferredoxin] + 2 S-adenosyl-L-methionine + 4 H(+) = [[Fe-S] cluster scaffold protein] + N(6)-[(R)-dihydrolipoyl]-L-lysyl-[protein] + 4 Fe(3+) + 2 hydrogen sulfide + 2 5'-deoxyadenosine + 2 L-methionine + 2 reduced [2Fe-2S]-[ferredoxin] [RHEA:16585]
